Organism: Oropetium thomaeum
Source: MapMan bin assignment (PLAZA 5.0)

Calcium cation-transporting (3):
Ot_Chr5_g15352, Ot_Chr4_g07454, Ot_Chr4_g00930

Calcium cation-transporting (9):
Ot_Chr10_g18125, Ot_Chr9_g14750, Ot_Chr3_g09913, Ot_Chr4_g08467, Ot_Chr4_g00430, Ot_Chr1_g18360, Ot_Chr1_g20913, Ot_Chr6_g01618, Ot_Chr2_g10995

MapMan bin: Solute transport > primary active transport > P-type ATPase superfamily > P2 family
Identifier: 24.1.2.2
Parent bin: Solute transport > primary active transport > P-type ATPase superfamily
Child terms with annotated genes: Solute transport > primary active transport > P-type ATPase superfamily > P2 family > P2A-type calcium cation-transporting ATPase (ECA) (3); Solute transport > primary active transport > P-type ATPase superfamily > P2 family > P2B-type calcium cation-transporting ATPase (ACA) (9)
